Carbon fixation pathways in prokaryotes - Providencia alcalifaciens
KEGG pathway pala00720
Organism: Providencia alcalifaciens (Prokaryotes > Bacteria > Enterobacteria > Providencia)
The steps and any description are KEGG's general ones. This genome's genes are matched to them by orthology.
Class: Metabolism > Energy metabolism

Phosphate acetyltransferase-acetate kinase pathway, acetyl-CoA => acetate (module M00579, complete in this genome)
1) Acetyl-CoA <=> Acetyl phosphate. Acetyl-CoA + Orthophosphate <=> CoA + Acetyl phosphate (R00230, EC 2.3.1.8). Catalysed by phosphate acetyltransferase: CO695_11715; putative phosphotransacetylase: CO695_06870.
2) Acetyl phosphate <=> Acetate. ATP + Acetate <=> ADP + Acetyl phosphate (R00315, EC 2.7.2.1). Catalysed by acetate kinase: CO695_11720.

Reductive citrate cycle (Arnon-Buchanan cycle) (module M00173, partly present)
1) Acetyl-CoA => Pyruvate. Reaction R01196 or R10866. No gene is listed for this step.
2) Pyruvate => Phosphoenolpyruvate. ATP + Pyruvate + H2O <=> AMP + Phosphoenolpyruvate + Orthophosphate (R00199, EC 2.7.9.2). Catalysed by pyruvate, water dikinase: CO695_15945.
3) Phosphoenolpyruvate => Oxaloacetate. Orthophosphate + Oxaloacetate <=> H2O + Phosphoenolpyruvate + CO2 (R00345, EC 4.1.1.31). Catalysed by phosphoenolpyruvate carboxylase: CO695_05235.
4) Oxaloacetate => (S)-Malate. (S)-Malate + NAD+ <=> Oxaloacetate + NADH + H+ (R00342, EC 1.1.1.37). Catalysed by malate dehydrogenase: CO695_06180.
5) (S)-Malate <=> Fumarate. (S)-Malate <=> Fumarate + H2O (R01082, EC 4.2.1.2). Catalysed by fumarate hydratase, class I: CO695_06780; fumarate hydratase, class II: fumC (CO695_06605), fumC (CO695_14455).
6) Fumarate <=> Succinate. Quinone + Succinate <=> Hydroquinone + Fumarate (R02164, EC 1.3.5.1). Catalysed by succinate dehydrogenase flavoprotein subunit: CO695_18515; succinate dehydrogenase iron-sulfur subunit: sdhB (CO695_18510); succinate dehydrogenase cytochrome b subunit: CO695_18525; succinate dehydrogenase membrane anchor subunit: sdhD (CO695_18520); succinate dehydrogenase flavoprotein subunit: CO695_07195; succinate dehydrogenase iron-sulfur subunit: CO695_07190; succinate dehydrogenase subunit C: CO695_07185; succinate dehydrogenase subunit D: CO695_07180.
7) Succinate => Succinyl-CoA. ATP + Succinate + CoA <=> ADP + Orthophosphate + Succinyl-CoA (R00405, EC 6.2.1.5). Catalysed by succinyl-CoA synthetase alpha subunit: CO695_18490; succinyl-CoA synthetase beta subunit: CO695_18495.
8) Succinyl-CoA => 2-Oxoglutarate. Reaction R01197. No gene is listed for this step.
9) 2-Oxoglutarate => Isocitrate. Isocitrate + NADP+ <=> 2-Oxoglutarate + CO2 + NADPH + H+ (R00267, EC 1.1.1.42). Catalysed by isocitrate dehydrogenase: CO695_12790.
10) Isocitrate => cis-Aconitate. Isocitrate <=> cis-Aconitate + H2O (R01900, EC 4.2.1.3). Catalysed by aconitate hydratase 2 / 2-methylisocitrate dehydratase: acnB (CO695_10110); aconitate hydratase A / 2-methylisocitrate dehydratase: acnA (CO695_14335).
11) cis-Aconitate => Citrate. Citrate <=> cis-Aconitate + H2O (R01325, EC 4.2.1.3). Catalysed by aconitate hydratase 2 / 2-methylisocitrate dehydratase: acnB; aconitate hydratase A / 2-methylisocitrate dehydratase: acnA.
12) Citrate => (3S)-Citryl-CoA. Reaction R01322. No gene is listed for this step.
13) (3S)-Citryl-CoA => Oxaloacetate + Acetyl-CoA. Reaction R00354. No gene is listed for this step.

Further reactions
- Acetyl-CoA => Malonyl-CoA. ATP + Acetyl-CoA + HCO3- <=> ADP + Orthophosphate + Malonyl-CoA (R00742, EC 6.4.1.2). Catalysed by acetyl-CoA carboxylase, biotin carboxylase subunit: accC (CO695_07450); acetyl-CoA carboxylase carboxyl transferase subunit alpha: CO695_08775, CO695_14805; acetyl-CoA carboxylase carboxyl transferase subunit beta: CO695_11670; acetyl-CoA carboxylase biotin carboxyl carrier protein: accB (CO695_07455).
- CO2 => Formate. CO2 + Hydrogen <=> Formate (R12754, EC 1.17.98.5). Catalysed by formate dehydrogenase (hydrogenase) / hydrogen-dependent carbon dioxide reductase: CO695_06635.
- 10-Formyltetrahydrofolate => 5,10-Methenyltetrahydrofolate. 5,10-Methenyltetrahydrofolate + H2O <=> 10-Formyltetrahydrofolate + H+ (R01655, EC 3.5.4.9). Catalysed by methylenetetrahydrofolate dehydrogenase (NADP+) / methenyltetrahydrofolate cyclohydrolase: CO695_09555.
- 5,10-Methenyltetrahydrofolate => 5,10-Methylenetetrahydrofolate. 5,10-Methylenetetrahydrofolate + NADP+ <=> 5,10-Methenyltetrahydrofolate + NADPH (R01220, EC 1.5.1.5). Catalysed by methylenetetrahydrofolate dehydrogenase (NADP+) / methenyltetrahydrofolate cyclohydrolase: CO695_09555.
- 5,10-Methylenetetrahydrofolate => 5-Methyltetrahydrofolate. 5-Methyltetrahydrofolate + NAD+ <=> 5,10-Methylenetetrahydrofolate + NADH + H+ (R07168, EC 1.5.1.54). Catalysed by methylenetetrahydrofolate reductase (NADH): metF (CO695_05250).
- Acetate => Acetyl-CoA. ATP + Acetate + CoA <=> AMP + Diphosphate + Acetyl-CoA (R00235, EC 6.2.1.1). Catalysed by acetyl-CoA synthetase: acs (CO695_04385).

Modules complete in this genome
- Phosphate acetyltransferase-acetate kinase pathway, acetyl-CoA => acetate (M00579)
